Pathway: Inositol phosphate metabolism - Xenopus laevis (African clawed frog)
KEGG pathway xla00562
Organism: Xenopus laevis (African clawed frog) (Eukaryotes > Animals > Amphibians > Anura)
Projected from a reference pathway through KEGG orthologs, so not all of it need apply to this organism.
Class: Metabolism > Carbohydrate metabolism

[Inositol phosphate metabolism, PI=> PIP2 => Ins(1,4,5)P3 => Ins(1,3,4,5)P4 (module M00130, complete in this genome)]
1. 1-Phosphatidyl-D-myo-inositol => 1-Phosphatidyl-1D-myo-inositol 4-phosphate. ATP + 1-Phosphatidyl-D-myo-inositol <=> ADP + 1-Phosphatidyl-1D-myo-inositol 4-phosphate (R03361, EC 2.7.1.67). Catalysed by phosphatidylinositol 4-kinase A: pi4ka.L (108716048), pi4ka.S (446720); phosphatidylinositol 4-kinase type 2: pi4k2a.L (100158362), pi4k2b.S (108706556), pi4k2b.L (446885); phosphatidylinositol 4-kinase B: pi4kb.S (108700620), pi4kb.L (444446).
2. 1-Phosphatidyl-1D-myo-inositol 4-phosphate => 1-Phosphatidyl-D-myo-inositol 4,5-bisphosphate. ATP + 1-Phosphatidyl-1D-myo-inositol 4-phosphate <=> ADP + 1-Phosphatidyl-D-myo-inositol 4,5-bisphosphate (R03469, EC 2.7.1.68). Catalysed by 1-phosphatidylinositol-4-phosphate 5-kinase: pip5k1a.S (100653493), 108699471, pip5k1c.L (108712206), pip5k1c.S (398687), pip5k1b.L (444238); phosphatidylinositol-4-phosphate 5-kinase-like protein 1: pip5kl1.L (108705030), pip5kl1.S (733401).
3. 1-Phosphatidyl-D-myo-inositol 4,5-bisphosphate => D-myo-Inositol 1,4,5-trisphosphate. 1-Phosphatidyl-D-myo-inositol 4,5-bisphosphate + H2O <=> D-myo-Inositol 1,4,5-trisphosphate + 1,2-Diacyl-sn-glycerol (R03435, EC 3.1.4.11). Catalysed by phosphatidylinositol phospholipase C, gamma-1: 108702812, 108719445, plcg1.L (398359), plcg1.S (398360); phosphatidylinositol phospholipase C, delta: plcd3.L (108700851), plcd3.S (108702553), plcd4.S (108702938), plcd1.L (108718712), plcd1.S (108719811), plcd4.L (735225); phosphatidylinositol phospholipase C, beta: plcb2.L (108699254), plcb4.L (108716399), plcb1.L (108716400), plcb3.L (397692), plcb4.S (445848), plcb1.S (733258); phosphatidylinositol phospholipase C, gamma-2: plcg2.L (108714087); phosphatidylinositol phospholipase C, epsilon: plce1.L (108696196), plce1.S (108697196); phosphatidylinositol phospholipase C, eta: plch2.L (108696538), plch2.S (108697630), plch1.L (108717044), plch1.S (108718120).
4. D-myo-Inositol 1,4,5-trisphosphate => 1D-myo-Inositol 1,3,4,5-tetrakisphosphate. ATP + D-myo-Inositol 1,4,5-trisphosphate <=> ADP + 1D-myo-Inositol 1,3,4,5-tetrakisphosphate (R03433, EC 2.7.1.127). Catalysed by 1D-myo-inositol-triphosphate 3-kinase: itpka.L (108699206), itpka.S (108699723), itpkc.S (108700268), itpkb.L (108716491), itpkb.S (108717684), itpkc.L (494865).

[Inositol phosphate metabolism, Ins(1,3,4,5)P4 => Ins(1,3,4)P3 => myo-inositol (module M00131, complete in this genome)]
1. 1D-myo-Inositol 1,3,4,5-tetrakisphosphate => 1D-myo-Inositol 1,3,4-trisphosphate. 1D-myo-Inositol 1,3,4,5-tetrakisphosphate + H2O <=> 1D-myo-Inositol 1,3,4-trisphosphate + Orthophosphate (R03430, EC 3.1.3.56). Catalysed by inositol polyphosphate 5-phosphatase INPP5A: inpp5a.L (108696106), inpp5a.S (447532); inositol polyphosphate 5-phosphatase INPP5J/K: inpp5j.S (108707052), inpp5j.L (108715295), inpp5k.L (443677).
2. 1D-myo-Inositol 1,3,4-trisphosphate => D-myo-Inositol 3,4-bisphosphate. 1D-myo-Inositol 1,3,4-trisphosphate + H2O <=> D-myo-Inositol 3,4-bisphosphate + Orthophosphate (R03427, EC 3.1.3.57). Catalysed by inositol polyphosphate 1-phosphatase: inpp1.L (398838).
3. D-myo-Inositol 3,4-bisphosphate => 1D-myo-Inositol 3-phosphate. D-myo-Inositol 3,4-bisphosphate + H2O <=> 1D-myo-Inositol 3-phosphate + Orthophosphate (R04372, EC 3.1.3.66). Catalysed by inositol polyphosphate-4-phosphatase: inpp4b.L (108699497), inpp4b.S (108704365), inpp4a.S (108709723), inpp4a.L (734645).
4. 1D-myo-Inositol 3-phosphate => myo-Inositol. 1D-myo-Inositol 3-phosphate + H2O <=> myo-Inositol + Orthophosphate (R01187, EC 3.1.3.25). Catalysed by myo-inositol-1(or 4)-monophosphatase: impa2.L (100137651), impa2.S (108695594), impa1.L (380327), impa1.S (444552).

[Inositol phosphate metabolism, Ins(1,3,4)P3 => phytate (module M00132, complete in this genome)]
1. 1D-myo-Inositol 1,3,4-trisphosphate => 1D-myo-Inositol 1,3,4,6-tetrakisphosphate. ATP + 1D-myo-Inositol 1,3,4-trisphosphate <=> ADP + 1D-myo-Inositol 1,3,4,6-tetrakisphosphate (R03429, EC 2.7.1.159). Catalysed by inositol-1,3,4-trisphosphate 5/6-kinase / inositol-tetrakisphosphate 1-kinase: XB5961849.L (108698651), itpk1.S (108700483), XB5961849.S (108700676), itpk1.L (379828).
2. 1D-myo-Inositol 1,3,4,6-tetrakisphosphate => 1D-myo-Inositol 1,3,4,5,6-pentakisphosphate. ATP + 1D-myo-Inositol 1,3,4,6-tetrakisphosphate <=> ADP + 1D-myo-Inositol 1,3,4,5,6-pentakisphosphate (R03478, EC 2.7.1.140). Catalysed by inositol-polyphosphate multikinase: ipmk.S (108697359), ipmk.L (447535).
3. 1D-myo-Inositol 1,3,4,5,6-pentakisphosphate => Phytic acid. Phytic acid + ADP <=> 1D-myo-Inositol 1,3,4,5,6-pentakisphosphate + ATP (R05202, EC 2.7.1.158). Catalysed by inositol-pentakisphosphate 2-kinase: ippk.L (108714575), ippk.S (108715809).

[Further reactions]
* 1-Phosphatidyl-D-myo-inositol => Inositol 1-phosphate. 1-Phosphatidyl-D-myo-inositol + H2O <=> Inositol 1-phosphate + 1,2-Diacyl-sn-glycerol (R03332, EC 3.1.4.11). Catalysed by phosphatidylinositol phospholipase C, gamma-1: 108702812, 108719445, plcg1.L, plcg1.S; phosphatidylinositol phospholipase C, delta: plcd3.L, plcd3.S, plcd4.S, plcd1.L, plcd1.S, plcd4.L; phosphatidylinositol phospholipase C, beta: plcb2.L, plcb4.L, plcb1.L, plcb3.L, plcb4.S, plcb1.S; phosphatidylinositol phospholipase C, gamma-2: plcg2.L; phosphatidylinositol phospholipase C, epsilon: plce1.L, plce1.S; phosphatidylinositol phospholipase C, eta: plch2.L, plch2.S, plch1.L, plch1.S.
* Inositol 1-phosphate => myo-Inositol. Inositol 1-phosphate + H2O <=> myo-Inositol + Orthophosphate (R01185, EC 3.1.3.25). Catalysed by myo-inositol-1(or 4)-monophosphatase: impa2.L, impa2.S, impa1.L, impa1.S.
* 3-Oxopropanoate => Acetyl-CoA. 3-Oxopropanoate + CoA + NAD+ <=> Acetyl-CoA + CO2 + NADH + H+ (R00705, EC 1.2.1.18, 1.2.1.27). Catalysed by malonate-semialdehyde dehydrogenase (acetylating) / methylmalonate-semialdehyde dehydrogenase: aldh6a1.S (734217), aldh6a1.L (734956).
* 3-Oxopropanoate => Acetyl-CoA. 3-Oxopropanoate + CoA + NADP+ <=> Acetyl-CoA + CO2 + NADPH + H+ (R00706, EC 1.2.1.18). Catalysed by malonate-semialdehyde dehydrogenase (acetylating) / methylmalonate-semialdehyde dehydrogenase: aldh6a1.S, aldh6a1.L.
* Glycerone phosphate => D-Glyceraldehyde 3-phosphate. D-Glyceraldehyde 3-phosphate <=> Glycerone phosphate (R01015, EC 5.3.1.1). Catalysed by triosephosphate isomerase (TIM): tpi1.L (108696046), tpi1.S (380168).
* myo-Inositol => D-Glucuronate. myo-Inositol + Oxygen <=> D-Glucuronate + H2O (R01184, EC 1.13.99.1). Catalysed by inositol oxygenase: miox.L (446621), miox.S (447736).
* myo-Inositol => 1-Phosphatidyl-D-myo-inositol. CDP-diacylglycerol + myo-Inositol <=> CMP + 1-Phosphatidyl-D-myo-inositol (R01802, EC 2.7.8.11). Catalysed by CDP-diacylglycerol--inositol 3-phosphatidyltransferase: MGC81124 (414725), cdipt.L (443837).
* 1-Phosphatidyl-D-myo-inositol => 1-Phosphatidyl-1D-myo-inositol 3-phosphate. ATP + 1-Phosphatidyl-D-myo-inositol <=> ADP + 1-Phosphatidyl-1D-myo-inositol 3-phosphate (R03362, EC 2.7.1.137, 2.7.1.154). Catalysed by phosphatidylinositol 3-kinase: pik3c3.S (108705528), pik3c3.L (446671); phosphatidylinositol-4-phosphate 3-kinase: pik3c2a.L (100380949), 108708909, pik3c2g.S (108712508), pik3c2a.S (108715313).
* 1-Phosphatidyl-1D-myo-inositol 3-phosphate => 1-Phosphatidyl-D-myo-inositol. 1-Phosphatidyl-1D-myo-inositol 3-phosphate + H2O <=> 1-Phosphatidyl-D-myo-inositol + Orthophosphate (R03363, EC 3.1.3.64, 3.1.3.67). Catalysed by myotubularin: mtm1.L (108698426), mtm1.S (734460); phosphatidylinositol-3,4,5-trisphosphate 3-phosphatase and dual-specificity protein phosphatase PTEN: pten.S (100505440), pten.L (399142).
* Phosphatidylinositol-3,4,5-trisphosphate => 1-Phosphatidyl-D-myo-inositol 4,5-bisphosphate. Phosphatidylinositol-3,4,5-trisphosphate + H2O <=> 1-Phosphatidyl-D-myo-inositol 4,5-bisphosphate + Orthophosphate (R04513, EC 3.1.3.67). Catalysed by phosphatidylinositol-3,4,5-trisphosphate 3-phosphatase and dual-specificity protein phosphatase PTEN: pten.S, pten.L.
* 1-Phosphatidyl-D-myo-inositol 4,5-bisphosphate => 1-Phosphatidyl-1D-myo-inositol 4-phosphate. 1-Phosphatidyl-D-myo-inositol 4,5-bisphosphate + H2O <=> 1-Phosphatidyl-1D-myo-inositol 4-phosphate + Orthophosphate (R04404, EC 3.1.3.36). Catalysed by inositol polyphosphate 5-phosphatase INPP5B/F: inpp5b.L (100381066), ocrl.L (100873161), ocrl.S (108700111); inositol polyphosphate 5-phosphatase INPP5E: inpp5e.L (108698190); synaptojanin: synj1.S (100380968), synj1.L (108707879), synj2.L (108716710).
* 1-Phosphatidyl-1D-myo-inositol 4-phosphate => 1-Phosphatidyl-1D-myo-inositol 3,4-bisphosphate. ATP + 1-Phosphatidyl-1D-myo-inositol 4-phosphate <=> ADP + 1-Phosphatidyl-1D-myo-inositol 3,4-bisphosphate (R05795, EC 2.7.1.154). Catalysed by phosphatidylinositol-4-phosphate 3-kinase: pik3c2a.L, 108708909, pik3c2g.S, pik3c2a.S.
* 1-Phosphatidyl-1D-myo-inositol 3,4-bisphosphate => 1-Phosphatidyl-1D-myo-inositol 3-phosphate. 1-Phosphatidyl-1D-myo-inositol 3,4-bisphosphate + H2O <=> 1-Phosphatidyl-1D-myo-inositol 3-phosphate + Orthophosphate (R07299, EC 3.1.3.66). Catalysed by inositol polyphosphate-4-phosphatase: inpp4b.L, inpp4b.S, inpp4a.S, inpp4a.L.
* 1-Phosphatidyl-1D-myo-inositol 3-phosphate => 1-Phosphatidyl-1D-myo-inositol 3,5-bisphosphate. ATP + 1-Phosphatidyl-1D-myo-inositol 3-phosphate <=> ADP + 1-Phosphatidyl-1D-myo-inositol 3,5-bisphosphate (R05802, EC 2.7.1.150). Catalysed by 1-phosphatidylinositol-3-phosphate 5-kinase: pikfyve.L (108701477).
* 1-Phosphatidyl-1D-myo-inositol 3,5-bisphosphate => 1-Phosphatidyl-1D-myo-inositol 5-phosphate. 1-Phosphatidyl-1D-myo-inositol 3,5-bisphosphate + H2O <=> 1-Phosphatidyl-1D-myo-inositol 5-phosphate + Orthophosphate (R10928, EC 3.1.3.95). Catalysed by myotubularin: mtm1.L, mtm1.S; myotubularin-related protein 1/2: mtmr1.L (108698427), mtmr1.S (108700127), mtmr2.L (108708743), mtmr2.S (108710008); myotubularin-related protein 3/4: 108705035, mtmr4.S (108709322), mtmr3.L (379701), mtmr4.L (379965), mtmr3.S (494749); myotubularin-related protein 6/7/8: mtmr8.L (108698369), mtmr7.L (108698621), 108706606, mtmr7.S (108706607), mtmr6.L (108708714); myotubularin-related protein 14: mtmr14.S (734951).
* 1-Phosphatidyl-1D-myo-inositol 5-phosphate => 1-Phosphatidyl-D-myo-inositol 4,5-bisphosphate. ATP + 1-Phosphatidyl-1D-myo-inositol 5-phosphate <=> ADP + 1-Phosphatidyl-D-myo-inositol 4,5-bisphosphate (R05803, EC 2.7.1.149). Catalysed by 1-phosphatidylinositol-5-phosphate 4-kinase: pip4k2b.S (100036841), pip4k2c.L (108708590), pip4k2a.L (108718800), pip4k2a.S (108719862), pip4k2b.L (399394), pip4k2c.S (496028).
* 1-Phosphatidyl-D-myo-inositol 4,5-bisphosphate => Phosphatidylinositol-3,4,5-trisphosphate. ATP + 1-Phosphatidyl-D-myo-inositol 4,5-bisphosphate <=> ADP + Phosphatidylinositol-3,4,5-trisphosphate (R04545, EC 2.7.1.153). Catalysed by phosphatidylinositol-4,5-bisphosphate 3-kinase catalytic subunit alpha/beta/delta: pik3cb.L (108717120), pik3ca.S (108718090), pik3cb.S (108718190), pik3ca.L (373752); phosphatidylinositol-4,5-bisphosphate 3-kinase catalytic subunit gamma: pik3cg.L (108711184), pik3cg.S (108713077).
* Phosphatidylinositol-3,4,5-trisphosphate => 1-Phosphatidyl-1D-myo-inositol 3,4-bisphosphate. Phosphatidylinositol-3,4,5-trisphosphate + H2O <=> 1-Phosphatidyl-1D-myo-inositol 3,4-bisphosphate + Orthophosphate (R09827, EC 3.1.3.36, 3.1.3.86). Catalysed by inositol polyphosphate 5-phosphatase INPP5B/F: inpp5b.L, ocrl.L, ocrl.S; phosphatidylinositol-3,4,5-trisphosphate 5-phosphatase 1: inpp5d.S (108718174), inpp5d.L (399051); phosphatidylinositol-3,4,5-trisphosphate 5-phosphatase 2: inppl1b.L (108698315), inppl1a.L (108708768); inositol polyphosphate 5-phosphatase INPP5E: inpp5e.L; synaptojanin: synj1.S, synj1.L, synj2.L.
* 1-Phosphatidyl-1D-myo-inositol 3,5-bisphosphate => 1-Phosphatidyl-1D-myo-inositol 3-phosphate. 1-Phosphatidyl-1D-myo-inositol 3,5-bisphosphate + H2O <=> 1-Phosphatidyl-1D-myo-inositol 3-phosphate + Orthophosphate (R12124, EC 3.1.3.-). Catalysed by phosphatidylinositol 3,5-bisphosphate 5-phosphatase: fig4.L (108716835).
* 1-Phosphatidyl-1D-myo-inositol 4-phosphate => 1-Phosphatidyl-D-myo-inositol. 1-Phosphatidyl-1D-myo-inositol 4-phosphate + H2O <=> 1-Phosphatidyl-D-myo-inositol + Orthophosphate (R11680, EC 3.1.3.-). Catalysed by phosphatidylinositol 4-phosphatase: sacm1l.L (444578); phosphatidylinositol 4-phosphatase: inpp5f.L (108696021).
* D-myo-Inositol 1,4,5-trisphosphate => 1D-myo-Inositol 1,4-bisphosphate. D-myo-Inositol 1,4,5-trisphosphate + H2O <=> 1D-myo-Inositol 1,4-bisphosphate + Orthophosphate (R03394, EC 3.1.3.56). Catalysed by inositol polyphosphate 5-phosphatase INPP5A: inpp5a.L, inpp5a.S; inositol polyphosphate 5-phosphatase INPP5J/K: inpp5j.S, inpp5j.L, inpp5k.L.
* 1D-myo-Inositol 1,4-bisphosphate => myo-Inositol 4-phosphate. 1D-myo-Inositol 1,4-bisphosphate + H2O <=> myo-Inositol 4-phosphate + Orthophosphate (R03393, EC 3.1.3.57). Catalysed by inositol polyphosphate 1-phosphatase: inpp1.L.
* myo-Inositol 4-phosphate => myo-Inositol. myo-Inositol 4-phosphate + H2O <=> myo-Inositol + Orthophosphate (R01186, EC 3.1.3.25). Catalysed by myo-inositol-1(or 4)-monophosphatase: impa2.L, impa2.S, impa1.L, impa1.S.
* D-myo-Inositol 1,4,5-trisphosphate => 1D-myo-Inositol 1,4,5,6-tetrakisphosphate. ATP + D-myo-Inositol 1,4,5-trisphosphate <=> ADP + 1D-myo-Inositol 1,4,5,6-tetrakisphosphate (R05800, EC 2.7.1.151). Catalysed by inositol-polyphosphate multikinase: ipmk.S, ipmk.L.
* 1D-myo-Inositol 1,4,5,6-tetrakisphosphate => 1D-myo-Inositol 1,3,4,5,6-pentakisphosphate. ATP + 1D-myo-Inositol 1,4,5,6-tetrakisphosphate <=> ADP + 1D-myo-Inositol 1,3,4,5,6-pentakisphosphate (R05801, EC 2.7.1.151). Catalysed by inositol-polyphosphate multikinase: ipmk.S, ipmk.L.
* 1D-myo-Inositol 1,3,4,5-tetrakisphosphate => D-myo-Inositol 1,4,5-trisphosphate. 1D-myo-Inositol 1,3,4,5-tetrakisphosphate + H2O <=> D-myo-Inositol 1,4,5-trisphosphate + Orthophosphate (R03434, EC 3.1.3.62). Catalysed by multiple inositol-polyphosphate phosphatase / 2,3-bisphosphoglycerate 3-phosphatase: minpp1.L (108696047), minpp1.S (108697356).
* 1D-myo-Inositol 1,3,4-trisphosphate => 1D-myo-Inositol 1,3,4,5-tetrakisphosphate. ATP + 1D-myo-Inositol 1,3,4-trisphosphate <=> ADP + 1D-myo-Inositol 1,3,4,5-tetrakisphosphate (R03428, EC 2.7.1.159). Catalysed by inositol-1,3,4-trisphosphate 5/6-kinase / inositol-tetrakisphosphate 1-kinase: XB5961849.L, itpk1.S, XB5961849.S, itpk1.L.
* Phytic acid => 1-Diphosinositol pentakisphosphate. ATP + Phytic acid <=> ADP + 1-Diphosinositol pentakisphosphate (R05799, EC 2.7.4.24). Catalysed by inositol-hexakisphosphate/diphosphoinositol-pentakisphosphate 1-kinase: ppip5k1.L (108711431), ppip5k1.S (108712873), ppip5k2.L (495012).
* 1-Diphosinositol pentakisphosphate => 1D-myo-Inositol 1,5-bis(diphosphate) 2,3,4,6-tetrakisphosphate. ATP + 1-Diphosinositol pentakisphosphate <=> ADP + 1D-myo-Inositol 1,5-bis(diphosphate) 2,3,4,6-tetrakisphosphate (R10548, EC 2.7.4.21). Catalysed by inositol-hexakisphosphate 5-kinase: ip6k1.S (108715818), ip6k1.L (443957), ip6k2.S (444642).
* Phytic acid => 5-PP-InsP5. ATP + Phytic acid <=> ADP + 5-PP-InsP5 (R09087, EC 2.7.4.21). Catalysed by inositol-hexakisphosphate 5-kinase: ip6k1.S, ip6k1.L, ip6k2.S.
* 5-PP-InsP5 => 1D-myo-Inositol 1,5-bis(diphosphate) 2,3,4,6-tetrakisphosphate. ATP + 5-PP-InsP5 <=> ADP + 1D-myo-Inositol 1,5-bis(diphosphate) 2,3,4,6-tetrakisphosphate (R08964, EC 2.7.4.24). Catalysed by inositol-hexakisphosphate/diphosphoinositol-pentakisphosphate 1-kinase: ppip5k1.L, ppip5k1.S, ppip5k2.L.
* D-myo-Inositol 1,3-bisphosphate => Inositol 1-phosphate. D-myo-Inositol 1,3-bisphosphate + H2O <=> Inositol 1-phosphate + Orthophosphate (R03330, EC 3.1.3.64). Catalysed by myotubularin: mtm1.L, mtm1.S.
* 1D-myo-Inositol 3,4,5,6-tetrakisphosphate <=> 1D-myo-Inositol 1,3,4,5,6-pentakisphosphate. ATP + 1D-myo-Inositol 3,4,5,6-tetrakisphosphate <=> ADP + 1D-myo-Inositol 1,3,4,5,6-pentakisphosphate (R03479, EC 2.7.1.134). Catalysed by inositol-1,3,4-trisphosphate 5/6-kinase / inositol-tetrakisphosphate 1-kinase: XB5961849.L, itpk1.S, XB5961849.S, itpk1.L.
* D-Glucose 6-phosphate <=> 1D-myo-Inositol 3-phosphate (R07324, EC 5.5.1.4). Catalysed by myo-inositol-1-phosphate synthase: isyna1.S (379227), isyna1.L (446618).

[Modules complete in this genome]
* Inositol phosphate metabolism, PI=> PIP2 => Ins(1,4,5)P3 => Ins(1,3,4,5)P4 (M00130)
* Inositol phosphate metabolism, Ins(1,3,4,5)P4 => Ins(1,3,4)P3 => myo-inositol (M00131)
* Inositol phosphate metabolism, Ins(1,3,4)P3 => phytate (M00132)
